CTP biosynthesis via de novo pathway in Pteruthius melanotis

Class: Pyrimidine metabolism. Proteins placed by automatic annotation (unreviewed entries).

Sub-pathway: CTP from UDP
Step 2 of 2: CTP synthase (glutamine hydrolyzing) (EC 6.3.4.2). Genes: Ctps1 (PTEMEL_R08610, A0A852N1V6), Ctps2 (PTEMEL_R08896, A0A852N847)
  UTP + L-glutamine + ATP + H2O = CTP + L-glutamate + ADP + phosphate + 2 H(+) [RHEA:26426]
